Nucleotides and nucleic acids in Bacillus solimangrovi GH2 4
Subsystem of EMBL GEMs Bacillus solimangrovi GH2 4, a genome-scale metabolic model of Bacillus solimangrovi GH2 4. It holds 12 reactions and 7 genes.
The model file names no subsystems; reactions are grouped by the subsystem or pathway that their identifiers have in BiGG, VMH, KEGG or MetaCyc, so a group may be only a fragment of its pathway.

1. 3  nucleotidase  3  AMP (3NUCLE1), EC 3.1.3.6
   H2O + 3'-AMP => Adenosine + Phosphate  (cytosol)
   Genes: WP_069718291.1

2. 3  nucleotidase  3  UMP (3NUCLE2), EC 3.1.3.6
   H2O + 3'-UMP => Phosphate + Uridine  (cytosol)
   Genes: WP_069718291.1

3. 3  nucleotidase  3  cMP (3NUCLE3), EC 3.1.3.6
   H2O + 3'-cmp => Cytidine + Phosphate  (cytosol)
   Genes: WP_069718291.1

4. 3  nucleotidase  guanosine 3  phosphate (3NUCLE4), EC 3.1.3.6
   H2O + 3'-GMP => Guanosine + Phosphate  (cytosol)
   Genes: WP_069718291.1

5. Deoxycytidine kinase (ADADir), EC 2.7.1.145, 2.7.1.213, 2.7.1.74
   ATP + Deoxycytidine => ADP + DCMP + H+  (cytosol)
   Genes: WP_069716447.1

6. NAD kinase  GTP (NADK1), EC 2.7.1.23
   GTP + NAD+ => GDP + H+ + NADP+  (cytosol)
   Genes: WP_069718420.1

7. NAD kinase  dATP (NADK2), EC 2.7.1.23
   DATP + NAD+ => DADP + H+ + NADP+  (cytosol)
   Genes: WP_069718420.1

8. NAD kinase  dGTP (NADK3), EC 2.7.1.23
   DGTP + NAD+ => DGDP + H+ + NADP+  (cytosol)
   Genes: WP_069718420.1

9. NAD kinase  dCTP (NADK4), EC 2.7.1.23
   DCTP + NAD+ => DCDP + H+ + NADP+  (cytosol)
   Genes: WP_069718420.1

10. NAD kinase  dTTP (NADK5), EC 2.7.1.23
   DTTP + NAD+ => DTDP + H+ + NADP+  (cytosol)
   Genes: WP_069718420.1

11. Phosphoribosylformylglycinamidine synthase (PRFGS_1), EC 6.3.5.3
   ATP + N2-Formyl-N1-(5-phospho-D-ribosyl)glycinamide + L-Glutamine + H2O => ADP + 2-(Formamido)-N1-(5-phospho-D-ribosyl)acetamidine + L-Glutamate + 2 H+ + Phosphate  (cytosol)
   Genes: WP_069716614.1 and WP_069716615.1 and WP_069716616.1

12. Phosphoribosylaminoimidazole synthetase (PRAIS_1), EC 6.3.3.1
   ATP + 2-(Formamido)-N1-(5-phospho-D-ribosyl)acetamidine => ADP + 5-amino-1-(5-phospho-D-ribosyl)imidazole + H+ + Phosphate  (cytosol)
   Genes: WP_069716612.1